Organism: Mycolicibacterium fluoranthenivorans. Proteins placed by automatic annotation (unreviewed entries).

Sub-pathway: L-tryptophan from chorismate
Step 1 of 5: anthranilate synthase (EC 4.1.3.27). Genes: trpE (FHU31_003018, A0A7X5U0D9)
  chorismate + L-glutamine = anthranilate + pyruvate + L-glutamate + H(+) [RHEA:21732]
Step 2 of 5: anthranilate phosphoribosyltransferase (EC 2.4.2.18). Genes: trpD (FHU31_004468, A0A7X5U344)
  N-(5-phospho-beta-D-ribosyl)anthranilate + diphosphate = 5-phospho-alpha-D-ribose 1-diphosphate + anthranilate [RHEA:11768]
Step 3 of 5: phosphoribosylanthranilate isomerase (EC 5.3.1.24); 1-(5-phosphoribosyl)-5-[(5-phosphoribosylamino)methylideneamino]imidazole-4-carboxamide isomerase (EC 5.3.1.16). Genes: priA (FHU31_003007, A0A1G4WCA2)
  N-(5-phospho-beta-D-ribosyl)anthranilate = 1-(2-carboxyphenylamino)-1-deoxy-D-ribulose 5-phosphate [RHEA:21540]
  1-(5-phospho-beta-D-ribosyl)-5-[(5-phospho-beta-D-ribosylamino)methylideneamino]imidazole-4-carboxamide = 5-[(5-phospho-1-deoxy-D-ribulos-1-ylimino)methylamino]-1-(5-phospho-beta-D-ribosyl)imidazole-4-carboxamide [RHEA:15469]
Step 4 of 5: indole-3-glycerol-phosphate synthase (EC 4.1.1.48). Genes: trpC (FHU31_003020, A0A7X5U0E3)
  1-(2-carboxyphenylamino)-1-deoxy-D-ribulose 5-phosphate + H(+) = (1S,2R)-1-C-(indol-3-yl)glycerol 3-phosphate + CO2 + H2O [RHEA:23476]
Step 5 of 5: tryptophan synthase (EC 4.2.1.20). Genes: trpA (FHU31_003022, A0A7X5U0C0), trpB (FHU31_003021, A0A7X5U0C3)
  (1S,2R)-1-C-(indol-3-yl)glycerol 3-phosphate + L-serine = D-glyceraldehyde 3-phosphate + L-tryptophan + H2O [RHEA:10532]

Pathway: L-tryptophan biosynthesis (amino-acid biosynthesis) in Mycolicibacterium fluoranthenivorans.
